Menaquinone biosynthesis in Salibacterium qingdaonense

Class: Quinol/quinone metabolism. Proteins placed by automatic annotation (unreviewed entries).

Sub-pathway: menaquinol from 1,4-dihydroxy-2-naphthoate
Step 2 of 2: demethylmenaquinone methyltransferase (EC 2.1.1.163). Genes: menG (SAMN04488054_11029, A0A1I4M4P5)
  a 2-demethylmenaquinol + S-adenosyl-L-methionine = a menaquinol + S-adenosyl-L-homocysteine + H(+) [RHEA:42640]

Not placed at a step:
Member: futalosine hydrolase (EC 3.2.2.26). Genes: mqnB (SAMN04488054_10144, A0A1I4HVI2)
  futalosine + H2O = dehypoxanthine futalosine + hypoxanthine [RHEA:25904]
Member: aminodeoxyfutalosine synthase (EC 2.5.1.120). Genes: mqnE (SAMN04488054_10992, A0A1I4LZM7), mqnE (SAMN04488054_10993, A0A1I4M014)
  3-[(1-carboxyvinyl)-oxy]benzoate + S-adenosyl-L-methionine + H2O = 6-amino-6-deoxyfutalosine + hydrogencarbonate + L-methionine + H(+) [RHEA:33075]
Member: cyclic dehypoxanthinyl futalosine synthase (EC 1.21.98.1). Genes: mqnC (SAMN04488054_11953, A0A1I4NPD3)
  dehypoxanthine futalosine + S-adenosyl-L-methionine = cyclic dehypoxanthinylfutalosinate + 5'-deoxyadenosine + L-methionine + H(+) [RHEA:33083]
Member: 5,8-dihydroxy-2-naphthoate synthase (EC 4.1.99.29). Genes: mqnD (SAMN04488054_10145, A0A1I4HVM5)
  cyclic dehypoxanthinylfutalosinate = 1,4-dihydroxy-6-naphthoate + dihydroxyacetone [RHEA:33087]
Member: chorismate dehydratase (EC 4.2.1.151). Genes: mqnA (SAMN04488054_11026, A0A1I4M416)
  chorismate = 3-[(1-carboxyvinyl)-oxy]benzoate + H2O [RHEA:40051]
Other members. Genes: SAMN04488054_10788 (A0A1I4LC77)
